Spermidine biosynthesis in Acaryochloris marina MBIC11017

Class: Amine and polyamine biosynthesis. Proteins placed by automatic annotation (unreviewed entries).

Sub-pathway: spermidine from putrescine
Step 1 of 1: spermidine synthase (EC 2.5.1.16). Genes: speE (AM1_3527, B0C265), speE (AM1_1731, B0CC67)
  S-adenosyl 3-(methylsulfanyl)propylamine + putrescine = S-methyl-5'-thioadenosine + spermidine + H(+) [RHEA:12721]
